A KEGG organism pathway
Organism: Xanthomonas cucurbitae (Prokaryotes > Bacteria > other Gammaproteobacteria > Xanthomonas)
Derived from the reference map by orthology, which does not show that the pathway is active here.
Only part of this genome's gene assignments is listed here.

[Reactions]
* L-Aspartate => 4-Phospho-L-aspartate. ATP + L-Aspartate <=> ADP + 4-Phospho-L-aspartate (R00480, EC 2.7.2.4). Catalysed by bifunctional aspartokinase / homoserine dehydrogenase 1: EBN15_07765; bifunctional diaminopimelate decarboxylase / aspartate kinase: EBN15_12530.
* Sulfate => Adenylyl sulfate. ATP + Sulfate <=> Diphosphate + Adenylyl sulfate (R00529, EC 2.7.7.4). Catalysed by bifunctional enzyme CysN/CysC: cysN (EBN15_14710); sulfate adenylyltransferase subunit 2: cysD (EBN15_14715).
* Pyruvate + L-Aspartate 4-semialdehyde => (2S,4S)-4-Hydroxy-2,3,4,5-tetrahydrodipicolinate. L-Aspartate 4-semialdehyde + Pyruvate <=> (2S,4S)-4-Hydroxy-2,3,4,5-tetrahydrodipicolinate + H2O (R10147, EC 4.3.3.7). Catalysed by 4-hydroxy-tetrahydrodipicolinate synthase: EBN15_07570.
* (2S,4S)-4-Hydroxy-2,3,4,5-tetrahydrodipicolinate => 2,3,4,5-Tetrahydrodipicolinate. 2,3,4,5-Tetrahydrodipicolinate + NAD+ + H2O <=> (2S,4S)-4-Hydroxy-2,3,4,5-tetrahydrodipicolinate + NADH + H+ (R04198, EC 1.17.1.8). Catalysed by 4-hydroxy-tetrahydrodipicolinate reductase: EBN15_07945.
* (2S,4S)-4-Hydroxy-2,3,4,5-tetrahydrodipicolinate => 2,3,4,5-Tetrahydrodipicolinate. 2,3,4,5-Tetrahydrodipicolinate + NADP+ + H2O <=> (2S,4S)-4-Hydroxy-2,3,4,5-tetrahydrodipicolinate + NADPH + H+ (R04199, EC 1.17.1.8). Catalysed by 4-hydroxy-tetrahydrodipicolinate reductase: EBN15_07945.

[Other genes on the map]
* EBN15_08520: aspartate-semialdehyde dehydrogenase [K00133; EC 1.2.1.11]

This pathway is Monobactam biosynthesis - Xanthomonas cucurbitae.
KEGG pathway xcz00261
Class: Metabolism > Biosynthesis of other secondary metabolites
